DUMP biosynthesis in Tinamus guttatus

Class: Pyrimidine metabolism. Proteins placed by automatic annotation (unreviewed entries).

Sub-pathway: dUMP from dCTP (dUTP route)
Step 2 of 2: dUTP diphosphatase (EC 3.6.1.23). Genes: N309_01323 (A0A099ZPA8)
  dUTP + H2O = dUMP + diphosphate + H(+) [RHEA:10248]
